Organism: Aquilegia oxysepala
Source: MapMan bin assignment (PLAZA 5.0)

Genes assigned to this bin (2):
- Aqoxy3G03284
- Aqoxy3G01551

MapMan bin: RNA processing > RNA modification > N6-threonylcarbamoylation > threonylcarbamoyl-AMP synthase (SUA5)
Identifier: 16.5.2.1
Parent bin: RNA processing > RNA modification > N6-threonylcarbamoylation
